# Chromatin organisation > DNA methylation > cytosine methylation reader activities > methylation reader (MBD5-6)

Organism: Manihot esculenta
Source: MapMan bin assignment (MapMan store resource 540)

Genes assigned to this bin (1):
- manes.01g173600

Identifier: 12.5.4.2
Parent bin: Chromatin organisation > DNA methylation > cytosine methylation reader activities
